One subsystem of EMBL GEMs Lysobacter dokdonensis DS 58, a genome-scale metabolic model of Lysobacter dokdonensis DS 58: 38 reactions and 11 genes.
The model file names no subsystems; reactions are grouped by the subsystem or pathway that their identifiers have in BiGG, VMH, KEGG or MetaCyc, so a group may be only a fragment of its pathway.

1. 4 aminobutyrate reversible transport in via proton symport
   4-Aminobutanoate [extracellular space] + H+ [extracellular space] ⇌ 4-Aminobutanoate [cytosol] + H+ [cytosol]

2. Acetoacetate transport via proton symport
   Acetoacetate [extracellular space] + H+ [extracellular space] ⇌ Acetoacetate [cytosol] + H+ [cytosol]
   Genes: WP_036170257.1

3. Acetaldehyde reversible transport
   Acetaldehyde [extracellular space] ⇌ Acetaldehyde [cytosol]
   Genes: none (spontaneous)

4. D arabinose reversible transport
   D Arabinose [extracellular space] ⇌ D Arabinose [cytosol]

5. L arganine reversible transport via proton symport
   L-Arginine [extracellular space] + H+ [extracellular space] → L-Arginine [cytosol] + H+ [cytosol]
   Genes: WP_036169701.1

6. ARGtiDF
   L-Arginine [extracellular space] ⇌ L-Arginine [cytosol]
   Genes: WP_036169701.1

7. Butyrate transport via proton symport, reversible
   Butyrate (n-C4:0) [extracellular space] + H+ [extracellular space] ⇌ Butyrate (n-C4:0) [cytosol] + H+ [cytosol]
   Genes: WP_036170257.1

8. Benzoate transport (diffusion)
   Benzoate [extracellular space] ⇌ Benzoate [cytosol]
   Genes: none (spontaneous)

9. Choline transport via proton symport
   Choline [extracellular space] + H+ [extracellular space] ⇌ Choline [cytosol] + H+ [cytosol]

10. CO2 transporter via diffusion
   CO2 [extracellular space] ⇌ CO2 [cytosol]
   Genes: none (spontaneous)

11. Deoxyadenosine transport in via proton symport
   Deoxyadenosine [extracellular space] + H+ [extracellular space] → Deoxyadenosine [cytosol] + H+ [cytosol]
   Genes: WP_036169566.1

12. Deoxycytidine transport in via proton symport
   Deoxycytidine [extracellular space] + H+ [extracellular space] → Deoxycytidine [cytosol] + H+ [cytosol]
   Genes: WP_036169566.1

13. D lactate transport via proton symport
   H+ [extracellular space] + D-Lactate [extracellular space] ⇌ H+ [cytosol] + D-Lactate [cytosol]

14. Deoxyuridine transport in via proton symport
   Deoxyuridine [extracellular space] + H+ [extracellular space] → Deoxyuridine [cytosol] + H+ [cytosol]
   Genes: WP_036169566.1

15. Ethanolamine transport via diffusion  extracellular
   Ethanolamine [extracellular space] ⇌ Ethanolamine [cytosol]

16. Glyceraldehyde facilitated diffusion
   D-Glyceraldehyde [extracellular space] ⇌ D-Glyceraldehyde [cytosol]
   Genes: WP_036164419.1 or WP_036171160.1

17. Glycerol transport via channel
   Glycerol [cytosol] ⇌ Glycerol [extracellular space]
   Genes: WP_036164419.1 or WP_036171160.1

18. H2O transport via diffusion
   H2O [extracellular space] ⇌ H2O [cytosol]
   Genes: WP_036164419.1 or WP_036168459.1 (can also be spontaneous)

19. H2St
   Hydrogen sulfide [extracellular space] ⇌ Hydrogen sulfide [cytosol]
   Genes: none (spontaneous)

20. L-idonate transport via proton symport, reversible, EC 3.6.3
   H+ [extracellular space] + L-Idonate [extracellular space] ⇌ H+ [cytosol] + L-Idonate [cytosol]

21. L lactate reversible transport via proton symport
   H+ [extracellular space] + L-Lactate [extracellular space] ⇌ H+ [cytosol] + L-Lactate [cytosol]

22. LYStiDF
   L-Lysine [extracellular space] ⇌ L-Lysine [cytosol]
   Genes: WP_036169701.1

23. L methionine reversible transport via proton symport
   H+ [extracellular space] + L-Methionine [extracellular space] ⇌ H+ [cytosol] + L-Methionine [cytosol]

24. Nicotinic acid transport
   Nicotinate [extracellular space] → Nicotinate [cytosol]

25. Ammonia reversible transport
   Ammonium [extracellular space] ⇌ Ammonium [cytosol]
   Genes: WP_036166114.1 (can also be spontaneous)

26. NMN permease
   NMN [extracellular space] → NMN [cytosol]

27. NO transport (diffusion)
   Nitric oxide [extracellular space] ⇌ Nitric oxide [cytosol]

28. O2 transport  diffusion
   O2 [extracellular space] ⇌ O2 [cytosol]
   Genes: none (spontaneous)

29. Ornithine transport via diffusion
   Ornithine [extracellular space] ⇌ Ornithine [cytosol]
   Genes: WP_036169701.1

30. Phosphate reversible transport via symport
   H+ [extracellular space] + Phosphate [extracellular space] ⇌ H+ [cytosol] + Phosphate [cytosol]
   Genes: WP_036169793.1

31. Na+/Proline-L symporter
   Sodium [extracellular space] + L-Proline [extracellular space] → Sodium [cytosol] + L-Proline [cytosol]
   Genes: WP_036167320.1

32. Pyridoxine transport via diffusion
   Pyridoxine [extracellular space] ⇌ Pyridoxine [cytosol]

33. SO4t4 2
   2 Sodium [extracellular space] + Sulfate [extracellular space] → 2 Sodium [cytosol] + Sulfate [cytosol]
   Genes: WP_036169648.1

34. Spermidine transport out via proton antiport
   Spermidine [cytosol] + H+ [extracellular space] → H+ [cytosol] + Spermidine [extracellular space]
   Genes: WP_036170230.1

35. Uracil transport via facilated diffusion
   Uracil [extracellular space] ⇌ Uracil [cytosol]

36. Urea transport via facilitate diffusion
   Urea [extracellular space] ⇌ Urea [cytosol]
   Genes: WP_036164419.1 or WP_036171160.1

37. Uridine transport in via proton symport
   H+ [extracellular space] + Uridine [extracellular space] → H+ [cytosol] + Uridine [cytosol]
   Genes: WP_036169566.1

38. Xanthine reversible transport
   Xanthine [extracellular space] ⇌ Xanthine [cytosol]

Subsystem: Transport, extracellular